Clusters of the STRING functional association network
Organism: Bacillus pumilus SAFR-032

Peptidoglycan synthesis: ddl, murF, murE, mraY, murD, murG, murB, murC
Mixed, incl. Reproductive process, and rRNA (cytosine) methyltransferase activity: BPUM_RS00380, mraZ, rsmH, ftsL, BPUM_RS07110, divIB
Translocation: secE, secY, secD, secG, secA
Mixed, incl. Reproductive process, and Protein of unknown function DUF881: BPUM_RS07155, BPUM_RS07160, BPUM_RS07165, ftsA, ftsZ, pgeF, BPUM_RS07245, sepF, BPUM_RS07255, BPUM_RS07260, BPUM_RS07265
Mixed, incl. Thylakoid, and DivIVA domain: pgeF, BPUM_RS07245, BPUM_RS07255, BPUM_RS07260, BPUM_RS07265
Mixed, incl. Cell morphogenesis, and Cell septum: BPUM_RS08045, minD, minC, mreD, mreC, BPUM_RS12160, radC, maf, BPUM_RS12175, mbl
Cell morphogenesis, and Cell septum: minD, minC, mreD, mreC, BPUM_RS12160
Mixed, incl. Aminoglycan catabolic process, and 3D domain: BPUM_RS00270, BPUM_RS04645, BPUM_RS05920, BPUM_RS08230, BPUM_RS09300, BPUM_RS10230, BPUM_RS11950, BPUM_RS13290, BPUM_RS13745, BPUM_RS15520, BPUM_RS15750, ftsX, ftsE, BPUM_3171, BPUM_RS15965, BPUM_RS15970, BPUM_RS16060
Mixed, incl. Aminoglycan catabolic process, and 3D domain: BPUM_RS00270, BPUM_RS04645, BPUM_RS05920, BPUM_RS08230, BPUM_RS09300, BPUM_RS10230, BPUM_RS11950, BPUM_RS13745, BPUM_RS15520, BPUM_RS15965, BPUM_RS15970, BPUM_RS16060
Ami_3, and Stage II sporulation protein: BPUM_RS08230, BPUM_RS11950, BPUM_RS13745, BPUM_RS15965, BPUM_RS15970
3D domain, and NlpC/P60 family: BPUM_RS00270, BPUM_RS04645, BPUM_RS09300, BPUM_RS10230, BPUM_RS15520
Mixed, incl. ABC transporter, lipoprotein release, LolD-like, and FtsX-like permease family: BPUM_RS13290, BPUM_RS15750, ftsX, ftsE, BPUM_3171
Mostly uncharacterized, incl. Establishment of competence for transformation, and Primosome complex: BPUM_RS02430, ltaS, BPUM_RS04890, BPUM_0950, BPUM_RS04895, BPUM_RS04900, BPUM_RS04905, spxA, BPUM_RS05540, mecA, cls, BPUM_RS05555, pepF, BPUM_RS19140, BPUM_RS05565, BPUM_RS05570, BPUM_RS05575, BPUM_RS05580, yjbM, ppnK, cbpB, BPUM_RS06870, BPUM_RS07030, BPUM_RS08520, gpsB, BPUM_RS09800, recU, BPUM_RS09985, BPUM_RS10310, BPUM_RS11140, BPUM_RS12465, BPUM_RS12645, dnaI, dnaB, BPUM_RS12785, BPUM_RS12835, ezrA, BPUM_RS13095, BPUM_RS13100, BPUM_RS13125, BPUM_RS15730, rpoE, BPUM_RS18235, BPUM_RS18240, BPUM_RS18245, BPUM_RS18250, yycH, walK, yycF
Mostly uncharacterized, incl. Establishment of competence for transformation, and Primosome complex: BPUM_RS02430, ltaS, BPUM_RS04890, BPUM_0950, BPUM_RS04895, BPUM_RS04900, BPUM_RS04905, spxA, BPUM_RS05540, mecA, cls, BPUM_RS05555, pepF, cbpB, BPUM_RS06870, BPUM_RS07030, BPUM_RS08520, gpsB, BPUM_RS09800, recU, BPUM_RS09985, BPUM_RS10310, BPUM_RS11140, BPUM_RS12465, BPUM_RS12645, dnaI, dnaB, BPUM_RS12785, BPUM_RS12835, ezrA, BPUM_RS13095, BPUM_RS13100, BPUM_RS13125, BPUM_RS15730, rpoE, BPUM_RS18235, BPUM_RS18240, BPUM_RS18245, BPUM_RS18250, yycH, walK, yycF
Mostly uncharacterized, incl. Establishment of competence for transformation, and Primosome complex: BPUM_RS02430, ltaS, BPUM_RS04890, BPUM_0950, BPUM_RS04895, BPUM_RS04900, BPUM_RS04905, spxA, BPUM_RS05540, mecA, cls, BPUM_RS05555, pepF, cbpB, BPUM_RS06870, BPUM_RS07030, BPUM_RS08520, gpsB, BPUM_RS09800, recU, BPUM_RS09985, BPUM_RS10310, BPUM_RS11140, BPUM_RS12465, BPUM_RS12645, dnaI, dnaB, BPUM_RS12785, BPUM_RS12835, ezrA, BPUM_RS13095, BPUM_RS13100, BPUM_RS13125, BPUM_RS15730, rpoE
Mostly uncharacterized, incl. Primosome complex, and Division septum assembly: BPUM_RS02430, ltaS, spxA, BPUM_RS05540, mecA, cls, BPUM_RS05555, pepF, cbpB, BPUM_RS06870, BPUM_RS07030, BPUM_RS08520, gpsB, BPUM_RS09800, recU, BPUM_RS09985, BPUM_RS10310, BPUM_RS11140, BPUM_RS12465, BPUM_RS12645, dnaI, dnaB, BPUM_RS12785, BPUM_RS12835, ezrA, BPUM_RS13095, BPUM_RS13100, BPUM_RS13125, BPUM_RS15730, rpoE
Mostly uncharacterized, incl. Primosome complex, and Division septum assembly: BPUM_RS02430, ltaS, spxA, cbpB, BPUM_RS06870, BPUM_RS07030, BPUM_RS08520, gpsB, BPUM_RS09800, recU, BPUM_RS09985, BPUM_RS10310, BPUM_RS11140, BPUM_RS12465, BPUM_RS12645, dnaI, dnaB, BPUM_RS12785, BPUM_RS12835, ezrA, BPUM_RS13095, BPUM_RS13100, BPUM_RS13125, BPUM_RS15730, rpoE
Mostly uncharacterized, incl. PDZ domain 6, and DNA alkylation: BPUM_RS02430, ltaS, cbpB, BPUM_RS07030, BPUM_RS09800, BPUM_RS09985, BPUM_RS10310, BPUM_RS12465, BPUM_RS12835, BPUM_RS13125, BPUM_RS15730
Mixed, incl. DNA alkylation, and Sulfatase, N-terminal: ltaS, BPUM_RS09985, BPUM_RS10310, BPUM_RS12465, BPUM_RS12835
Mixed, incl. Primosome complex, and DivIVA domain: spxA, BPUM_RS08520, gpsB, recU, BPUM_RS11140, BPUM_RS12645, dnaI, dnaB, ezrA, rpoE
Mixed, incl. DivIVA domain, and tRNA endonuclease-like domain superfamily: BPUM_RS08520, gpsB, recU, BPUM_RS11140, ezrA
Mixed, incl. Oligopeptidase F, and Molecular adaptor activity: BPUM_RS05540, mecA, cls, BPUM_RS05555, pepF
EcsC protein, and Establishment of competence for transformation: BPUM_RS04890, BPUM_0950, BPUM_RS04895, BPUM_RS04900, BPUM_RS04905
Mixed, incl. tRNA 3-trailer cleavage, and Regulation of single-species biofilm formation: BPUM_RS18245, BPUM_RS18250, yycH, walK, yycF
Mixed, incl. NAD kinase, and Thioredoxin: BPUM_RS05565, BPUM_RS05570, BPUM_RS05575, BPUM_RS05580, yjbM, ppnK
Signal peptidase, peptidase S26 , and Transmembrane protein TMEM64: ALS35542.1, ALS35543.1, lepB, BPUM_RS05080
Mixed, incl. De novo CTP biosynthetic process, and Translational termination: pyrH, frr, BPUM_RS07825, BPUM_RS07830, rseP
DNA-mediated transformation, and Type II protein secretion system complex: ALS35565.1, dprA, BPUM_RS10995, BPUM_RS11000, comGF, comGE, comGD, comGC, comGB, comGA, BPUM_RS11035, BPUM_RS11450, BPUM_RS11455, BPUM_RS11460, comER, BPUM_RS12180, comFB, BPUM_RS15880
Mixed, incl. Guanine phosphoribosyltransferase activity, and DNA replication initiation: ALS35565.1, dprA, BPUM_RS12180, comFB, BPUM_RS15880
Pilin-like, and Type II/IV secretion system protein: comGF, comGD, comGC, comGB, comGA
Mostly uncharacterized, incl. Rhomboid family, and SGNH hydrolase-type esterase domain: BPUM_RS02125, BPUM_RS02290, BPUM_RS02355, BPUM_RS02585, BPUM_RS02590, BPUM_RS02595, BPUM_RS04830, yhaM, ypmT, BPUM_RS09570, BPUM_RS09575, BPUM_RS09590, trhA, BPUM_RS11060, BPUM_RS11065, BPUM_RS11070, BPUM_RS11075, BPUM_RS11085, BPUM_RS11090, yqgO, BPUM_RS11095
Mixed, incl. Rhomboid family, and Zn_pept: BPUM_RS02355, BPUM_RS04830, yhaM, BPUM_RS11060, BPUM_RS11065, BPUM_RS11070, BPUM_RS11075, BPUM_RS11085, BPUM_RS11090, yqgO, BPUM_RS11095
Mixed, incl. Zn_pept, and Sulfatase: BPUM_RS11060, BPUM_RS11065, BPUM_RS11070, BPUM_RS11075, BPUM_RS11085
Mixed, incl. SGNH hydrolase-type esterase domain, and Acetyltransferase (GNAT) domain: BPUM_RS02125, BPUM_RS02290, BPUM_RS02585, BPUM_RS02590, BPUM_RS02595, ypmT, BPUM_RS09570, BPUM_RS09575, BPUM_RS09590, trhA
Mixed, incl. Phospholipase activity, and Cytolysis: ypmT, BPUM_RS09570, BPUM_RS09575, BPUM_RS09590, trhA
Mixed, incl. Acetyltransferase (GNAT) domain, and SGNH hydrolase-type esterase domain: BPUM_RS02125, BPUM_RS02290, BPUM_RS02585, BPUM_RS02590, BPUM_RS02595
Mixed, incl. Antiporter activity, and Extracellular space: BPUM_RS06025, BPUM_RS19070, cdaS, mecA-2, BPUM_RS10185, BPUM_RS10190, BPUM_RS10195, BPUM_RS10200, BPUM_RS10210, BPUM_RS14165, BPUM_RS14170, BPUM_RS14175, BPUM_RS14180, BPUM_RS14185, BPUM_RS14190, BPUM_RS14195, mnhG, BPUM_RS14955, BPUM_RS15960
Mostly uncharacterized, incl. Extracellular space, and Molecular adaptor activity: BPUM_RS06025, BPUM_RS19070, cdaS, mecA-2, BPUM_RS10185, BPUM_RS10190, BPUM_RS10195, BPUM_RS10200, BPUM_RS10210, BPUM_RS14955, BPUM_RS15960
Mixed, incl. Molecular adaptor activity, and Type II CAAX prenyl endopeptidase Rce1-like: mecA-2, BPUM_RS10185, BPUM_RS10190, BPUM_RS10195, BPUM_RS10200, BPUM_RS10210
Aminoacyl-tRNA biosynthesis: metG, lysS, gltX, proS, BPUM_RS01370, serS, gatC-2, gatA, gatB, trpS, ileS, proS-2, asnC, aspS, hisS, valS, pheT, pheS, thrS-2, tyrS, leuS, argS
